TCA cycle, glyoxylate bypass in Intrasporangium calvum DSM 43043

Genome GCF_000184685.1 (Actinomycetota); 1 of 2 orthologous groups present.

- AceB, Malate synthase (COG2225; EC 2.3.3.9): INTCA_RS04145 (WP_013491676.1, 526 aa)
Not found in this genome: AceA (COG2224)
